Photobacterium leiognathi subsp. mandapamensis Sc9.10a
======================================================

Carbohydrate-active enzymes of this genome, by CAZy family (locus or protein name [GenBank protein]).
Taxonomy ID: 48408
Lineage: cellular organisms; Bacteria; Pseudomonadati; Pseudomonadota; Gammaproteobacteria; Vibrionales; Vibrionaceae; Photobacterium; Photobacterium leiognathi
Glycoside Hydrolases (GH) in 31 proteins; GlycosylTransferases (GT) in 36 proteins; Carbohydrate Esterases (CE) in 3 proteins; Auxiliary Activitys (AA) in 1 proteins; Carbohydrate-Binding Modules (CBM) in 19 proteins

GH2 (2): ACN08T_14735 [XPP83086.1]; ACN08T_20760 (EbgA) [XPP84312.1]
GH3 (1): ACN08T_16935 (NagZ) [XPP83607.1]
GH9 (1): ACN08T_14610 [XPP83070.1]
GH16 (1): ACN08T_03380 [XPP81056.1]
GH18 (2): ACN08T_13130 [XPP82801.1]; ACN08T_08865 [XPP82013.1]
GH18+CBM5 (2): ACN08T_18110 [XPP83830.1]; ACN08T_19145 [XPP84030.1]
GH18+CBM5+CBM73 (1): ACN08T_19405 [XPP84076.1]
GH19+CBM5+CBM5 (1): ACN08T_19820 [XPP84145.1]
GH20 (3): ACN08T_06825 [XPP81633.1]; ACN08T_14620 [XPP83072.1]; ACN08T_15075 [XPP83250.1]
GH23 (5): ACN08T_05855 (MltF) [XPP81448.1]; ACN08T_21150 (MltC) [XPP84382.1]; ACN08T_11215 [XPP82443.1]; ACN08T_14015 (SltY) [XPP82958.1]; ACN08T_18550 [XPP83915.1]
GH23+CBM50+CBM50+CBM50 (1): ACN08T_05210 [XPP81361.1]
GH73 (1): ACN08T_06330 (FlgJ) [XPP81538.1]
GH94 (1): ACN08T_14625 [XPP83073.1]
GH102 (1): ACN08T_04895 (MltA) [XPP81308.1]
GH103 (1): ACN08T_07055 [XPP81676.1]
GH105 (1): ACN08T_19885 [XPP84154.1]
GH154 (1): ACN08T_19855 [XPP84151.1]
GHnc (2): ACN08T_04505 [XPP81253.1]; ACN08T_12610 [XPP82705.1]
GT1 (1): ACN08T_14950 [XPP83126.1]
GT2 (9): ACN08T_03265 [XPP81041.1]; ACN08T_03395 [XPP81059.1]; ACN08T_03400 [XPP81060.1]; ACN08T_02615 [XPP80915.1]; ACN08T_02625 [XPP80917.1]; ACN08T_03385 [XPP81057.1]; ACN08T_03390 [XPP81058.1]; ACN08T_08730 [XPP81987.1]; ACN08T_20490 [XPP84260.1]
GT4 (9): ACN08T_02650 [XPP80922.1]; ACN08T_03270 [XPP81042.1]; ACN08T_12685 [XPP82718.1]; ACN08T_12700 [XPP82721.1]; ACN08T_03235 [XPP81035.1]; ACN08T_03295 [XPP81047.1]; ACN08T_12715 (fragment) [XPP82724.1]; ACN08T_12690 [XPP82719.1]; ACN08T_21045 (fragment) [XPP84362.1]
GT9 (2): ACN08T_02630 [XPP80918.1]; ACN08T_02645 (WaaF) [XPP80921.1]
GT19 (1): ACN08T_05080 (LpxB) [XPP81342.1]
GT28 (1): ACN08T_03820 (MurG) [XPP81138.1]
GT30 (1): ACN08T_02640 (WaaA) [XPP80920.1]
GT51 (4): ACN08T_05490 (MtgA) [XPP81411.1]; ACN08T_04040 (MrcB) [XPP81180.1]; ACN08T_20845 (MrcB) [XPP84327.1]; ACN08T_02875 [XPP80965.1]
GT119 (3): ACN08T_05420 (MrdB) [XPP81397.1]; ACN08T_17575 (RodA) [XPP83726.1]; ACN08T_03815 (FtsW) [XPP81137.1]
GT121 (1): ACN08T_02655 [XPP80923.1]
GT122 (1): ACN08T_12695 (fragment) [XPP82720.1]
GTnc (3): ACN08T_21055 [XPP84364.1]; ACN08T_08720 [XPP81985.1]; ACN08T_03280 [XPP81044.1]
CE9 (2): ACN08T_19900 (NagA) [XPP84157.1]; ACN08T_16975 (NagA) [XPP83615.1]
CE11 (1): ACN08T_03845 (LpxC) [XPP81143.1]
AA10+CBM5+CBM5 (1): ACN08T_18890 [XPP83982.1]
CBM5+CBM5+GH19 (1): ACN08T_18870 [XPP83978.1]
CBM5+CBM73 (1): ACN08T_08660 [XPP81977.1]
CBM5+CBM73+GH18 (1): ACN08T_11385 [XPP82476.1]
CBM5+GH18+CBM5 (1): ACN08T_10925 [XPP82401.1]
CBM50 (5): ACN08T_04665 [XPP81268.1]; ACN08T_18165 (LysM) [XPP83841.1]; ACN08T_06955 (MepM) [XPP81658.1]; ACN08T_01660 [XPP80742.1]; ACN08T_20855 [XPP84329.1]
CBM50+CBM50+CBM50 (1): ACN08T_00495 [XPP80577.1]